XMP biosynthesis via de novo pathway in Arthrobacter terricola

Class: Purine metabolism. Proteins placed by automatic annotation (unreviewed entries).

Sub-pathway: XMP from IMP
Step 1 of 1: IMP dehydrogenase (EC 1.1.1.205). Genes: guaB (E1809_00630, A0A4R5L1R7)
  IMP + NAD(+) + H2O = XMP + NADH + H(+) [RHEA:11708]
